Organism: Trichoderma atroviride IMI 206040. Proteins placed by automatic annotation (unreviewed entries).

Member: 2-methoxy-6-polyprenyl-1,4-benzoquinol methylase (EC 2.1.1.201). Genes: COQ5 (TRIATDRAFT_146168, G9P5M0)
  a 2-methoxy-6-(all-trans-polyprenyl)benzene-1,4-diol + S-adenosyl-L-methionine = a 5-methoxy-2-methyl-3-(all-trans-polyprenyl)benzene-1,4-diol + S-adenosyl-L-homocysteine + H(+) [RHEA:28286]
Member: 3-demethylubiquinol 3-O-methyltransferase (EC 2.1.1.64); polyprenyldihydroxybenzoate methyltransferase (EC 2.1.1.114). Genes: COQ3 (TRIATDRAFT_293449, G9P0C0)
  a 3-demethylubiquinol + S-adenosyl-L-methionine = a ubiquinol + S-adenosyl-L-homocysteine + H(+) [RHEA:44380]
  a 3-demethylubiquinone + S-adenosyl-L-methionine = a ubiquinone + S-adenosyl-L-homocysteine [RHEA:81215]
  a 3,4-dihydroxy-5-(all-trans-polyprenyl)benzoate + S-adenosyl-L-methionine = a 4-hydroxy-3-methoxy-5-(all-trans-polyprenyl)benzoate + S-adenosyl-L-homocysteine + H(+) [RHEA:44452]
Member: 3-demethoxyubiquinol 3-hydroxylase (EC 1.14.99.60). Genes: COQ7 (TRIATDRAFT_299882, G9NW22)
  a 5-methoxy-2-methyl-3-(all-trans-polyprenyl)benzene-1,4-diol + AH2 + O2 = a 3-demethylubiquinol + A + H2O [RHEA:50908]
Member: 4-hydroxy-3-polyprenylbenzoate 5-hydroxylase (EC 1.14.15.45); 2-methoxy-6-polyprenylphenol 4-hydroxylase (EC 1.14.15.46). Genes: coq6 (TRIATDRAFT_148120, G9P8Q9)
  a 4-hydroxy-3-(all-trans-polyprenyl)benzoate + 2 reduced [2Fe-2S]-[ferredoxin] + O2 + 2 H(+) = a 3,4-dihydroxy-5-(all-trans-polyprenyl)benzoate + 2 oxidized [2Fe-2S]-[ferredoxin] + H2O [RHEA:81195]
  a 2-methoxy-6-(all-trans-polyprenyl)phenol + 2 reduced [2Fe-2S]-[ferredoxin] + O2 + 2 H(+) = a 2-methoxy-6-(all-trans-polyprenyl)benzene-1,4-diol + 2 oxidized [2Fe-2S]-[ferredoxin] + H2O [RHEA:81183]
Other members. Genes: TRIATDRAFT_37298 (G9NYK1)

Pathway: ubiquinone biosynthesis (cofactor biosynthesis) in Trichoderma atroviride IMI 206040.
